One subsystem of Halomonas_stevensii_CORRECTED (javiersolerasanchez/TFG_MicrobialCommunity), a genome-scale metabolic model of Vreelandella stevensii: 16 reactions.
The model file names no subsystems; reactions are grouped by the subsystem or pathway that their identifiers have in BiGG, VMH, KEGG or MetaCyc, so a group may be only a fragment of its pathway.

1. Reaction Added from: gene association: original name:L-Histidine:tRNA(His) ligase (AMP-forming) added from:Halomonas_stevensii_SEED_model, EC 6.1.1.21
   ATP [cytosol_0] + H+ [cytosol_0] + L-Histidine [cytosol_0] + tRNA(His) [cytosol] → PPi [cytosol_0] + AMP [cytosol_0] + L-Histidyl-tRNA(His) [cytosol]

2. Reaction Added from: gene association: original name:Glycine:tRNA(Gly) ligase (AMP-forming) added from:Halomonas_stevensii_SEED_model, EC 6.1.1.14
   ATP [cytosol_0] + Glycine [cytosol_0] + H+ [cytosol_0] + tRNA(Gly) [cytosol] → PPi [cytosol_0] + AMP [cytosol_0] + Glycyl-tRNA(Gly) [cytosol]

3. Reaction Added from: gene association: original name:L-Glutamine:tRNA(Gln) ligase (AMP-forming) added from:Halomonas_stevensii_SEED_model, EC 6.1.1.18
   ATP [cytosol_0] + L-Glutamine [cytosol_0] + H+ [cytosol_0] + tRNA(Gln) [cytosol] ⇌ PPi [cytosol_0] + AMP [cytosol_0] + Gln-tRNA(Gln) [cytosol]

4. Reaction Added from: gene association: original name:L-Cysteine:tRNA(Cys) ligase (AMP-forming) added from:Halomonas_stevensii_SEED_model, EC 6.1.1.16
   ATP [cytosol_0] + H+ [cytosol_0] + L-Cysteine [cytosol_0] + tRNA(Cys) [cytosol] → PPi [cytosol_0] + AMP [cytosol_0] + L-Cysteinyl-tRNA(Cys) [cytosol]

5. Reaction Added from: gene association: original name:L-Arginine:tRNA(Arg) ligase (AMP-forming) added from:Halomonas_stevensii_SEED_model, EC 6.1.1.19
   ATP [cytosol_0] + L-Arginine [cytosol_0] + H+ [cytosol_0] + tRNA(Arg) [cytosol] → PPi [cytosol_0] + AMP [cytosol_0] + L-Arginyl-tRNA [cytosol]

6. Reaction Added from: gene association: original name:L-Tryptophan -tRNA(Trp) ligase (AMP-forming) added from:Halomonas_stevensii_SEED_model, EC 6.1.1.2
   ATP [cytosol_0] + L-Tryptophan [cytosol_0] + H+ [cytosol_0] + tRNA(Trp) [cytosol] → PPi [cytosol_0] + AMP [cytosol_0] + L-Tryptophanyl-tRNA(Trp) [cytosol]

7. Reaction Added from: gene association: original name:L-Valine:tRNAVal ligase (AMP-forming) added from:Halomonas_stevensii_SEED_model, EC 6.1.1.9
   ATP [cytosol_0] + H+ [cytosol_0] + L-Valine [cytosol_0] + tRNA(Val) [cytosol] → PPi [cytosol_0] + AMP [cytosol_0] + L-Valyl-tRNA(Val) [cytosol]

8. Reaction Added from: gene association: original name:L-Serine:tRNA(Ser) ligase (AMP-forming) added from:Halomonas_stevensii_SEED_model, EC 6.1.1.11
   ATP [cytosol_0] + L-Serine [cytosol_0] + tRNA(Ser) [cytosol] → PPi [cytosol_0] + AMP [cytosol_0] + L-Seryl-tRNA(Ser) [cytosol]

9. Reaction Added from: gene association: original name:L-Threonine:tRNA(Thr) ligase (AMP-forming) added from:Halomonas_stevensii_SEED_model, EC 6.1.1.3
   ATP [cytosol_0] + L-Threonine [cytosol_0] + tRNA(Thr) [cytosol] → PPi [cytosol_0] + AMP [cytosol_0] + L-Threonyl-tRNA(Thr) [cytosol]

10. Reaction Added from: gene association: original name:L-Phenylalanine:tRNA(Ala) ligase (AMP-forming) added from:Halomonas_stevensii_SEED_model, EC 6.1.1.20
   ATP [cytosol_0] + L-Phenylalanine [cytosol_0] + H+ [cytosol_0] + tRNA(Phe) [cytosol] → PPi [cytosol_0] + AMP [cytosol_0] + L-Phenylalanyl-tRNA(Phe) [cytosol]

11. Reaction Added from: gene association: original name:L-Proline:tRNA(Pro) ligase (AMP-forming) added from:Halomonas_stevensii_SEED_model, EC 6.1.1.15
   ATP [cytosol_0] + H+ [cytosol_0] + L-Proline [cytosol_0] + tRNA(Pro) [cytosol] → PPi [cytosol_0] + AMP [cytosol_0] + L-Prolyl-tRNA(Pro) [cytosol]

12. Reaction Added from: gene association: original name:L-Methionine:tRNAMet ligase (AMP-forming) added from:Halomonas_stevensii_SEED_model, EC 6.1.1.10
   ATP [cytosol_0] + L-Methionine [cytosol_0] + H+ [cytosol_0] + tRNA(Met) [cytosol] → PPi [cytosol_0] + AMP [cytosol_0] + L-Methionyl-tRNA [cytosol]

13. Reaction Added from: gene association: original name:L-Isoleucine:tRNA(Ile) ligase (AMP-forming) added from:Halomonas_stevensii_SEED_model, EC 6.1.1.5
   ATP [cytosol_0] + H+ [cytosol_0] + L-Isoleucine [cytosol_0] + tRNA(Ile) [cytosol] → PPi [cytosol_0] + AMP [cytosol_0] + L-Isoleucyl-tRNA(Ile) [cytosol]

14. Reaction Added from: gene association: original name:L-Leucine:tRNA(Leu) ligase (AMP-forming) added from:Halomonas_stevensii_SEED_model, EC 6.1.1.4
   ATP [cytosol_0] + H+ [cytosol_0] + L-Leucine [cytosol_0] + tRNA(Leu) [cytosol] → PPi [cytosol_0] + AMP [cytosol_0] + L-Leucyl-tRNA [cytosol]

15. Reaction Added from: gene association: original name:L-Alanine:tRNA(Ala) ligase (AMP-forming) added from:Halomonas_stevensii_SEED_model, EC 6.1.1.7
   ATP [cytosol_0] + L-Alanine [cytosol_0] + H+ [cytosol_0] + tRNA(Ala) [cytosol] → PPi [cytosol_0] + AMP [cytosol_0] + L-Alanyl-tRNA [cytosol]

16. Reaction Added from: gene association: original name:L-Tyrosine:tRNA(Tyr) ligase (AMP-forming) added from:Halomonas_stevensii_SEED_model, EC 6.1.1.1
   ATP [cytosol_0] + H+ [cytosol_0] + L-Tyrosine [cytosol_0] + tRNA(Tyr) [cytosol] → PPi [cytosol_0] + AMP [cytosol_0] + L-Tyrosyl-tRNA(Tyr) [cytosol]

Subsystem: Aminoacyl-tRNA biosynthesis